Virion - Lassa virus and SFTS virus - Saccoglossus kowalevskii (acorn worm)
KEGG pathway sko03273
Organism: Saccoglossus kowalevskii (acorn worm) (Eukaryotes > Animals > other Deuterostomes > Hemichordates)
Projected from a reference pathway through KEGG orthologs, so not all of it need apply to this organism.
Class: Genetic Information Processing > Information processing in viruses

[Genes]
100376425: lysosome-associated membrane glycoprotein 2-like [K06528]
100368987: dystroglycan-like [K06265]
100369573: dystroglycan-like [K06265]
100376091: dystroglycan-like [K06265]
100378602: myosin-10-like [K10352]
100372141: protocadherin-18-like [K16498]
